NADH dehydrogenase in Alkalitalea saponilacus SCBZ-SP2

Genome GCF_002201795.1 (Bacteroidota); 4 of 15 orthologous groups present.

- NuoL, Membrane H+-translocase/NADH:ubiquinone oxidoreductase subunit 5 (chain L)/Multisubunit Na+/H+ antiporter, MnhA subunit (COG1009; EC 7.1.1.2): CDL62_RS14320 (WP_079559073.1, 792 aa)
  a ubiquinone + NADH + 5 H(+)(in) = a ubiquinol + NAD(+) + 4 H(+)(out)
- NuoI, Formate hydrogenlyase subunit 6/NADH:ubiquinone oxidoreductase 23 kD subunit (chain I) (COG1143; EC 7.1.1.2): CDL62_RS01025 (WP_079558149.1, 288 aa), CDL62_RS01480 (WP_079557544.1, 78 aa), CDL62_RS13540 (WP_079557338.1, 1179 aa)
  a ubiquinone + NADH + 5 H(+)(in) = a ubiquinol + NAD(+) + 4 H(+)(out)
- NuoF, NADH:ubiquinone oxidoreductase, NADH-binding 51 kD subunit (chain F) (COG1894; EC 7.1.1.2): CDL62_RS11525 (WP_079556277.1, 392 aa), CDL62_RS11590 (WP_079556265.1, 597 aa)
  a ubiquinone + NADH + 5 H(+)(in) = a ubiquinol + NAD(+) + 4 H(+)(out)
- NuoE, NADH:ubiquinone oxidoreductase 24 kD subunit (chain E) (COG1905; EC 7.1.1.2): CDL62_RS11520 (WP_079556278.1, 157 aa), CDL62_RS11540 (WP_079556274.1, 83 aa), CDL62_RS11600 (WP_079556263.1, 158 aa)
  a ubiquinone + NADH + 5 H(+)(in) = a ubiquinol + NAD(+) + 4 H(+)(out)
Not found in this genome: NuoB (COG0377), NuoD (COG0649), NuoK (COG0713), NuoA (COG0838), NuoJ (COG0839), NuoC (COG0852), NuoH (COG1005), NuoN (COG1007), NuoM (COG1008), NuoG (COG1034), NDUFA12 (COG3761)
